A KEGG organism pathway
Organism: Rhodococcus antarcticus (Prokaryotes > Bacteria > Actinomycetota > Rhodococcus)
Genes are placed on KEGG's reference pathway by orthology. The organism may not use every step.

Reactions:
* 3-Chloro-2-methyldienelactone => 3-Chloro-2-methylmaleylacetate. 3-Chloro-2-methyldienelactone + H2O <=> 3-Chloro-2-methylmaleylacetate (R09220, EC 3.1.1.45). Catalysed by carboxymethylenebutenolidase: RHODO2019_15265, RHODO2019_15585, RHODO2019_15830, RHODO2019_16850.
* 2-Chloro-5-methyl-cis-dienelactone => 2-Chloro-5-methylmaleylacetate. 2-Chloro-5-methyl-cis-dienelactone + H2O <=> 2-Chloro-5-methylmaleylacetate (R09222, EC 3.1.1.45). Catalysed by carboxymethylenebutenolidase: RHODO2019_15265, RHODO2019_15585, RHODO2019_15830, RHODO2019_16850.

Name of this pathway: Toluene degradation - Rhodococcus antarcticus
KEGG pathway rant00623
Class: Metabolism > Xenobiotics biodegradation and metabolism
